UMP biosynthesis via de novo pathway in Sphingomonas paeninsulae

Class: Pyrimidine metabolism. Proteins placed by automatic annotation (unreviewed entries).

Sub-pathway: (S)-dihydroorotate from bicarbonate
Step 1 of 3: carbamoyl-phosphate synthase (glutamine-hydrolyzing) (EC 6.3.5.5); glutaminase (EC 3.5.1.2). Genes: carA (D3Y57_05820, A0A494TE84)
  hydrogencarbonate + L-glutamine + 2 ATP + H2O = carbamoyl phosphate + L-glutamate + 2 ADP + phosphate + 2 H(+) [RHEA:18633]
  L-glutamine + H2O = L-glutamate + NH4(+) [RHEA:15889]
Step 1 of 3: carbamoyl-phosphate synthase (glutamine-hydrolyzing) (EC 6.3.5.5); carbamoyl-phosphate synthase (ammonia) (EC 6.3.4.16). Genes: carB (D3Y57_05825, A0A494TF01)
  hydrogencarbonate + L-glutamine + 2 ATP + H2O = carbamoyl phosphate + L-glutamate + 2 ADP + phosphate + 2 H(+) [RHEA:18633]
  hydrogencarbonate + NH4(+) + 2 ATP = carbamoyl phosphate + 2 ADP + phosphate + 2 H(+) [RHEA:18029]
Step 2 of 3: aspartate carbamoyltransferase (EC 2.1.3.2). Genes: pyrB (D3Y57_19825, A0A494TPI7)
  carbamoyl phosphate + L-aspartate = N-carbamoyl-L-aspartate + phosphate + H(+) [RHEA:20013]
Step 3 of 3: dihydroorotase (EC 3.5.2.3). Genes: pyrC (D3Y57_10995, A0A494TG54)
  (S)-dihydroorotate + H2O = N-carbamoyl-L-aspartate + H(+) [RHEA:24296]

Sub-pathway: orotate from (S)-dihydroorotate (quinone route)
Step 1 of 1: dihydroorotate dehydrogenase (quinone) (EC 1.3.5.2). Genes: pyrD (D3Y57_10420, A0A494TG81)
  (S)-dihydroorotate + a quinone = orotate + a quinol [RHEA:30187]

Sub-pathway: UMP from orotate
Step 1 of 2: orotate phosphoribosyltransferase (EC 2.4.2.10). Genes: pyrE (D3Y57_11455, A0A494TBG5)
  orotidine 5'-phosphate + diphosphate = orotate + 5-phospho-alpha-D-ribose 1-diphosphate [RHEA:10380]
Step 2 of 2: orotidine-5'-phosphate decarboxylase (EC 4.1.1.23). Genes: pyrF (D3Y57_18800, A0A494TJB1)
  orotidine 5'-phosphate + H(+) = UMP + CO2 [RHEA:11596]
